# Phenylalanine metabolism - Spirosoma taeanense
KEGG pathway stae00360
Organism: Spirosoma taeanense (Prokaryotes > Bacteria > Bacteroidota > Spirosoma)
The steps and any description are KEGG's general ones. This genome's genes are matched to them by orthology.
Only part of this genome's gene assignments is listed here.
Class: Metabolism > Amino acid metabolism

## Reactions
* 2-(1,2-Epoxy-1,2-dihydrophenyl)acetyl-CoA <=> 2-Oxepin-2(3H)-ylideneacetyl-CoA (R09837, EC 5.3.3.18). Catalysed by 2-(1,2-epoxy-1,2-dihydrophenyl)acetyl-CoA isomerase: HNV11_07440.
* 3-Oxo-5,6-dehydrosuberyl-CoA => 5-Carboxy-2-pentenoyl-CoA. 3-Oxo-5,6-dehydrosuberyl-CoA + CoA <=> 5-Carboxy-2-pentenoyl-CoA + Acetyl-CoA (R09839, EC 2.3.1.223). Catalysed by 2-(1,2-epoxy-1,2-dihydrophenyl)acetyl-CoA isomerase: HNV11_07440.
* Phenylpyruvate <=> L-Phenylalanine. L-Phenylalanine + 2-Oxoglutarate <=> Phenylpyruvate + L-Glutamate (R00694, EC 2.6.1.1, 2.6.1.9). Catalysed by aspartate aminotransferase: HNV11_01085; histidinol-phosphate aminotransferase: HNV11_01950, hisC (HNV11_14840), HNV11_17255.
* Phenylpyruvate => 2-Hydroxyphenylacetate. Phenylpyruvate + Oxygen <=> 2-Hydroxyphenylacetate + CO2 (R01372, EC 1.13.11.27). Catalysed by 4-hydroxyphenylpyruvate dioxygenase: hppD (HNV11_19370).
* 2-Phenylacetamide => Phenylacetic acid. 2-Phenylacetamide + H2O <=> Phenylacetic acid + Ammonia (R02540, EC 3.5.1.4). Catalysed by amidase: HNV11_02160, HNV11_04340, HNV11_10460, HNV11_17515.
* Phenethylamine <=> Phenylacetaldehyde. Phenethylamine + Oxygen + H2O <=> Phenylacetaldehyde + Ammonia + Hydrogen peroxide (R02613, EC 1.4.3.4). Catalysed by monoamine oxidase: HNV11_01955, HNV11_15275.
* L-Phenylalanine => L-Tyrosine. Tetrahydrobiopterin + L-Phenylalanine + Oxygen <=> Dihydrobiopterin + L-Tyrosine + H2O (R01795, EC 1.14.16.1). Catalysed by phenylalanine-4-hydroxylase: phhA (HNV11_19375).
